Organism: Lonicera japonica
Source: MapMan bin assignment (PLAZA 5.0)

Genes assigned to this bin (16):
Lj3C816T6, Lj2C352T5, Lj6A674T27, Lj3C818T12, Lj2C33G16, Lj8A721T47, Lj7A724T58, Lj1P1184T32, Lj3A570T41, Lj2A352T42, Lj2A1133G32, Lj2C968T4, Lj6A615T93, Lj1C84G8, Lj3A558G33, Lj1A1143G31

MapMan bin: Vesicle trafficking > post-Golgi trafficking > target membrane fusion > membrane fusion complexes > R-type SNARE longin components > VAMP7-group component
Identifier: 22.3.5.1.5.1
Parent bin: Vesicle trafficking > post-Golgi trafficking > target membrane fusion > membrane fusion complexes > R-type SNARE longin components
